A KEGG organism pathway
Organism: Pseudomonas donghuensis (Prokaryotes > Bacteria > other Gammaproteobacteria > Pseudomonas)
The steps and any description are KEGG's general ones. This genome's genes are matched to them by orthology.

[Reaction sequence 1 (genes listed for only part of it)]
1) Lycopene => gamma-Carotene. Reaction R05341. No gene is listed for this step.
2) gamma-Carotene => beta-Carotene. Reaction R03824. No gene is listed for this step.
3) beta-Carotene => beta-Cryptoxanthin. beta-Carotene + 2 Reduced ferredoxin + H+ + Oxygen <=> beta-Cryptoxanthin + 2 Oxidized ferredoxin + H2O (R07558, EC 1.14.15.24). Catalysed by beta-carotene 3-hydroxylase: BV82_2968.
4) beta-Cryptoxanthin => Zeaxanthin. beta-Cryptoxanthin + 2 Reduced ferredoxin + H+ + Oxygen <=> Zeaxanthin + 2 Oxidized ferredoxin + H2O (R07559, EC 1.14.15.24). Catalysed by beta-carotene 3-hydroxylase: BV82_2968.

[Further reactions]
* alpha-Carotene => Zeinoxanthin. alpha-Carotene + 2 Reduced ferredoxin + H+ + Oxygen <=> Zeinoxanthin + 2 Oxidized ferredoxin + H2O (R07530, EC 1.14.15.24). Catalysed by beta-carotene 3-hydroxylase: BV82_2968.
* Canthaxanthin => Phoenicoxanthin. Canthaxanthin + 2 Reduced ferredoxin + H+ + Oxygen <=> Phoenicoxanthin + 2 Oxidized ferredoxin + H2O (R07568, EC 1.14.15.24). Catalysed by beta-carotene 3-hydroxylase: BV82_2968.
* Phoenicoxanthin => Astaxanthin. Phoenicoxanthin + 2 Reduced ferredoxin + H+ + Oxygen <=> Astaxanthin + 2 Oxidized ferredoxin + H2O (R07572, EC 1.14.15.24). Catalysed by beta-carotene 3-hydroxylase: BV82_2968.
* alpha-Cryptoxanthin => Lutein. alpha-Cryptoxanthin + 2 Reduced ferredoxin + H+ + Oxygen <=> Lutein + 2 Oxidized ferredoxin + H2O (R07851, EC 1.14.15.24). Catalysed by beta-carotene 3-hydroxylase: BV82_2968.
* Echinenone => 3'-Hydroxyechinenone. Echinenone + 2 Reduced ferredoxin + H+ + Oxygen <=> 3'-Hydroxyechinenone + 2 Oxidized ferredoxin + H2O (R07561, EC 1.14.15.24). Catalysed by beta-carotene 3-hydroxylase: BV82_2968.
* 3'-Hydroxyechinenone => Adonixanthin. 3'-Hydroxyechinenone + 2 Reduced ferredoxin + H+ + Oxygen <=> Adonixanthin + 2 Oxidized ferredoxin + H2O (R07569, EC 1.14.15.24). Catalysed by beta-carotene 3-hydroxylase: BV82_2968.
* Echinenone => 3-Hydroxyechinenone. Echinenone + 2 Reduced ferredoxin + H+ + Oxygen <=> 3-Hydroxyechinenone + 2 Oxidized ferredoxin + H2O (R07562, EC 1.14.15.24). Catalysed by beta-carotene 3-hydroxylase: BV82_2968.
* 3-Hydroxyechinenone => Adonixanthin. 3-Hydroxyechinenone + 2 Reduced ferredoxin + H+ + Oxygen <=> Adonixanthin + 2 Oxidized ferredoxin + H2O (R07570, EC 1.14.15.24). Catalysed by beta-carotene 3-hydroxylase: BV82_2968.

The pathway described above: Carotenoid biosynthesis - Pseudomonas donghuensis
KEGG pathway pdw00906
Class: Metabolism > Metabolism of terpenoids and polyketides
